One subsystem of EMBL GEMs Serinicoccus chungangensis CD08 5, a genome-scale metabolic model of Serinicoccus chungangensis CD08 5: 6 reactions and 1 gene.
The model file names no subsystems; reactions are grouped by the subsystem or pathway that their identifiers have in BiGG, VMH, KEGG or MetaCyc, so a group may be only a fragment of its pathway.

reaction | equation | compartment | EC | gene rule | PMID
3 Hydroxyacyl ACPCoA Transacylase | (R)-3-Hydroxydodecanoyl-[acyl-carrier protein] + CoA <=> Acyl carrier protein + (R)-3-Hydroxydodecanoyl-CoA | cytosol | - | - | -
3 Hydroxyacyl ACPCoA Transacylase | (R)-3-Hydroxytetradecanoyl-[acyl-carrier protein] + CoA <=> Acyl carrier protein + (R)-3-hydroxytetradecanoyl-coa | cytosol | - | - | -
3 Hydroxyacyl ACPCoA Transacylase | (R)-3-Hydroxyoctanoyl-[acyl-carrier protein] + CoA <=> Acyl carrier protein + (R)-Hydroxyoctanoyl-CoA | cytosol | - | - | -
3R  3 Hydroxyacyl CoANADP oxidoreductase | 3-Oxooctanoyl-CoA + H+ + NADPH <=> NADP+ + (R)-Hydroxyoctanoyl-CoA | cytosol | 1.1.1.36 | WP_058890602.1 | -
3R  3 Hydroxyacyl CoANADP oxidoreductase | 3-Oxotetradecanoyl-CoA + H+ + NADPH <=> NADP+ + (R)-3-hydroxytetradecanoyl-coa | cytosol | 1.1.1.36 | WP_058890602.1 | -
R  Hydroxyacyl CoANADP oxidoreductase | 3-Oxododecanoyl-CoA + H+ + NADPH <=> NADP+ + (R)-3-Hydroxydodecanoyl-CoA | cytosol | - | WP_058890602.1 | -

Subsystem: PHAs Metabolism